Organism: Hordeum vulgare
Source: MapMan bin assignment (PLAZA 5.0)

Genes assigned to this bin (1):
- Horvu_MOREX_1H01G438800

MapMan bin: Cell cycle organisation > mitosis and meiosis > chromosome segregation > centromere assembly and maintenance > histone H3 variant (CENH3)
Identifier: 13.3.2.2.3
Parent bin: Cell cycle organisation > mitosis and meiosis > chromosome segregation > centromere assembly and maintenance
